Propanoate degradation in Amphritea opalescens

Class: Organic acid metabolism. Proteins placed by automatic annotation (unreviewed entries).

Member: aconitate hydratase (EC 4.2.1.3); 2-methylisocitrate dehydratase (EC 4.2.1.99). Genes: acnB (EH243_01295, A0A430KWC4)
  citrate = D-threo-isocitrate [RHEA:10336]
  (2S,3R)-3-hydroxybutane-1,2,3-tricarboxylate = 2-methyl-cis-aconitate + H2O [RHEA:17941]
Member: methylisocitrate lyase (EC 4.1.3.30). Genes: prpB (EH243_16540, A0A430KM68)
  (2S,3R)-3-hydroxybutane-1,2,3-tricarboxylate = pyruvate + succinate [RHEA:16809]
